(S)-3-hydroxy-3-methylglutaryl-CoA degradation in Fusarium culmorum

Class: Metabolic intermediate metabolism. Proteins placed by automatic annotation (unreviewed entries).

Sub-pathway: acetoacetate from (S)-3-hydroxy-3-methylglutaryl-CoA
Step 1 of 1: hydroxymethylglutaryl-CoA lyase (EC 4.1.3.4). Genes: FCULG_00003274 (A0A2T4HAI6)
  (3S)-3-hydroxy-3-methylglutaryl-CoA = acetoacetate + acetyl-CoA [RHEA:24404]
